DTDP-L-rhamnose biosynthesis in Candidatus Thiodiazotropha endoloripes

Class: Carbohydrate biosynthesis. Proteins placed by automatic annotation (unreviewed entries).

Member: dTDP-4-dehydrorhamnose 3,5-epimerase (EC 5.1.3.13). Genes: A3196_10895 (A0A1E2URE2)
  dTDP-4-dehydro-6-deoxy-alpha-D-glucose = dTDP-4-dehydro-beta-L-rhamnose [RHEA:16969]
Member: dTDP-4-dehydrorhamnose reductase (EC 1.1.1.133). Genes: A3196_10900 (A0A1E2URM9)
  dTDP-beta-L-rhamnose + NADP(+) = dTDP-4-dehydro-beta-L-rhamnose + NADPH + H(+) [RHEA:21796]
